Inositol phosphate metabolism - Pseudoalteromonas marina
KEGG pathway pmaa00562
Organism: Pseudoalteromonas marina (Prokaryotes > Bacteria > other Gammaproteobacteria > Pseudoalteromonas)
Derived from the reference map by orthology, which does not show that the pathway is active here.
Class: Metabolism > Carbohydrate metabolism

[Reactions]
  1D-myo-Inositol 3-phosphate => myo-Inositol. 1D-myo-Inositol 3-phosphate + H2O <=> myo-Inositol + Orthophosphate (R01187, EC 3.1.3.25). Catalysed by myo-inositol-1(or 4)-monophosphatase: CPA52_01775.
  Inositol 1-phosphate => myo-Inositol. Inositol 1-phosphate + H2O <=> myo-Inositol + Orthophosphate (R01185, EC 3.1.3.25). Catalysed by myo-inositol-1(or 4)-monophosphatase: CPA52_01775.
  3-Oxopropanoate => Acetyl-CoA. 3-Oxopropanoate + CoA + NAD+ <=> Acetyl-CoA + CO2 + NADH + H+ (R00705, EC 1.2.1.18, 1.2.1.27). Catalysed by malonate-semialdehyde dehydrogenase (acetylating) / methylmalonate-semialdehyde dehydrogenase: mmsA (CPA52_07805).
  3-Oxopropanoate => Acetyl-CoA. 3-Oxopropanoate + CoA + NADP+ <=> Acetyl-CoA + CO2 + NADPH + H+ (R00706, EC 1.2.1.18). Catalysed by malonate-semialdehyde dehydrogenase (acetylating) / methylmalonate-semialdehyde dehydrogenase: mmsA.
  Glycerone phosphate => D-Glyceraldehyde 3-phosphate. D-Glyceraldehyde 3-phosphate <=> Glycerone phosphate (R01015, EC 5.3.1.1). Catalysed by triosephosphate isomerase (TIM): CPA52_04820.
  myo-Inositol 4-phosphate => myo-Inositol. myo-Inositol 4-phosphate + H2O <=> myo-Inositol + Orthophosphate (R01186, EC 3.1.3.25). Catalysed by myo-inositol-1(or 4)-monophosphatase: CPA52_01775.
